# Non-homologous end-joining - Rhizobium favelukesii
KEGG pathway rhl03450
Organism: Rhizobium favelukesii (Prokaryotes > Bacteria > Alphaproteobacteria > Rhizobium)
The steps and any description are KEGG's general ones. This genome's genes are matched to them by orthology.
Class: Genetic Information Processing > Replication and repair

Nonhomologous end joining (NHEJ) eliminates DNA double-strand breaks (DSBs) by direct ligation. NHEJ involves binding of the KU heterodimer to double-stranded DNA ends, recruitment of DNA-PKcs (MRX complex in yeast), processing of ends, and recruitment of the DNA ligase IV (LIG4)-XRCC4 complex, which brings about ligation. A recent study shows that bacteria accomplish NHEJ using just two proteins (Ku and DNA ligase), whereas eukaryotes require many factors. NHEJ repairs DSBs at all stages of the cell cycle, bringing about the ligation of two DNA DSBs without the need for sequence homology, and so is error-prone.

Genes
- LPU83_2813: DNA end-binding protein Ku [K10979]
- LPU83_2815: DNA end-binding protein Ku [K10979]
- LPU83_0625: DNA polymerase LigD, ligase domain protein [K01971; EC 6.5.1.1]
- LPU83_1547: DNA polymerase LigD, ligase domain protein [K01971; EC 6.5.1.1]
- ligD (LPU83_2814): DNA ligase (ATP) [K01971; EC 6.5.1.1]
- LPU83_3397: DNA polymerase LigD, ligase domain protein [K01971; EC 6.5.1.1]
- LPU83_pLPU83a0110: putative ATP-dependent DNA ligase [K01971; EC 6.5.1.1]
- LPU83_pLPU83c0571: DNA polymerase LigD, ligase domain protein [K01971; EC 6.5.1.1]
- ligD (LPU83_pLPU83d1032): ATP-dependent DNA ligase [K01971; EC 6.5.1.1]
